Pathway: Folate biosynthesis - Penicillium oxalicum
KEGG pathway pou00790
Organism: Penicillium oxalicum (Eukaryotes > Fungi > Ascomycetes > Eurotiomycetes)
Projected from a reference pathway through KEGG orthologs, so not all of it need apply to this organism.
Only part of this genome's gene assignments is listed here.
Class: Metabolism > Metabolism of cofactors and vitamins

Tetrahydrofolate biosynthesis, GTP => THF (module M00126, partly present):
1) GTP => Formamidopyrimidine nucleoside triphosphate. GTP + H2O <=> Formamidopyrimidine nucleoside triphosphate (R00428, EC 3.5.4.16). Catalysed by GTP cyclohydrolase IA: POX_a00530.
2) Formamidopyrimidine nucleoside triphosphate => 2,5-Diaminopyrimidine nucleoside triphosphate. Formamidopyrimidine nucleoside triphosphate + H2O <=> 2,5-Diaminopyrimidine nucleoside triphosphate + Formate (R05046, EC 3.5.4.16). Catalysed by GTP cyclohydrolase IA: POX_a00530.
3) 2,5-Diaminopyrimidine nucleoside triphosphate <=> 2,5-Diamino-6-(5'-triphosphoryl-3',4'-trihydroxy-2'-oxopentyl)-amino-4-oxopyrimidine (R05048, EC 3.5.4.16). Catalysed by GTP cyclohydrolase IA: POX_a00530.
4) 2,5-Diamino-6-(5'-triphosphoryl-3',4'-trihydroxy-2'-oxopentyl)-amino-4-oxopyrimidine => 7,8-Dihydroneopterin 3'-triphosphate. 7,8-Dihydroneopterin 3'-triphosphate + H2O <=> 2,5-Diamino-6-(5'-triphosphoryl-3',4'-trihydroxy-2'-oxopentyl)-amino-4-oxopyrimidine (R04639, EC 3.5.4.16). Catalysed by GTP cyclohydrolase IA: POX_a00530.
5) 7,8-Dihydroneopterin 3'-triphosphate => Dihydroneopterin phosphate. Reaction R04638.
6) Dihydroneopterin phosphate => 7,8-Dihydroneopterin. Reaction R04621.
* Alternative to steps 5-6: 7,8-Dihydroneopterin 3'-triphosphate => 7,8-Dihydroneopterin. 7,8-Dihydroneopterin 3'-triphosphate + 3 H2O <=> 7,8-Dihydroneopterin + 3 Orthophosphate (R04620, EC 3.1.3.1). Catalysed by alkaline phosphatase: POX_b02677; alkaline phosphatase D: POX_a00448.
7) 7,8-Dihydroneopterin => 6-(Hydroxymethyl)-7,8-dihydropterin. Reaction R03504.
8) 6-(Hydroxymethyl)-7,8-dihydropterin => 6-Hydroxymethyl-7,8-dihydropterin diphosphate. ATP + 6-(Hydroxymethyl)-7,8-dihydropterin <=> AMP + 6-Hydroxymethyl-7,8-dihydropterin diphosphate (R03503, EC 2.7.6.3). Catalysed by 2-amino-4-hydroxy-6-hydroxymethyldihydropteridine diphosphokinase / dihydropteroate synthase: POX_f07876.
9) From the product of step 7: 6-(Hydroxymethyl)-7,8-dihydropterin => Dihydropteroate. 6-(Hydroxymethyl)-7,8-dihydropterin + 4-Aminobenzoate <=> Dihydropteroate + H2O (R03066, EC 2.5.1.15). Catalysed by 2-amino-4-hydroxy-6-hydroxymethyldihydropteridine diphosphokinase / dihydropteroate synthase: POX_f07876.
10) From the product of step 8: 6-Hydroxymethyl-7,8-dihydropterin diphosphate => Dihydropteroate. 6-Hydroxymethyl-7,8-dihydropterin diphosphate + 4-Aminobenzoate <=> Diphosphate + Dihydropteroate (R03067, EC 2.5.1.15). Catalysed by 2-amino-4-hydroxy-6-hydroxymethyldihydropteridine diphosphokinase / dihydropteroate synthase: POX_f07876.
11) Dihydropteroate => Dihydrofolate. ATP + Dihydropteroate + L-Glutamate <=> ADP + Orthophosphate + Dihydrofolate (R02237, EC 6.3.2.12, 6.3.2.17). Catalysed by folylpolyglutamate synthase: POX_b02333, POX_f08466; dihydrofolate synthase: POX_f08306.
12) Dihydrofolate <=> Tetrahydrofolate. Tetrahydrofolate + NAD+ <=> Dihydrofolate + NADH + H+ (R00936, EC 1.5.1.3). Catalysed by dihydrofolate reductase: POX_f08457. Alternatively: Tetrahydrofolate + NADP+ <=> Dihydrofolate + NADPH + H+ (R00939, EC 1.5.1.3). Catalysed by dihydrofolate reductase: POX_f08457.

Molybdenum cofactor biosynthesis, GTP => molybdenum cofactor (module M00880, partly present):
1) GTP => (8S)-3',8-Cyclo-7,8-dihydroguanosine 5'-triphosphate. GTP + S-Adenosyl-L-methionine + Reduced acceptor <=> (8S)-3',8-Cyclo-7,8-dihydroguanosine 5'-triphosphate + 5'-Deoxyadenosine + L-Methionine + Acceptor (R09394, EC 4.1.99.22). Catalysed by GTP 3',8-cyclase: POX_c03843.
2) (8S)-3',8-Cyclo-7,8-dihydroguanosine 5'-triphosphate => Precursor Z. Reaction R11372.
3) Precursor Z => Molybdopterin. Precursor Z + 2 Thiocarboxy-[sulfur-carrier protein] <=> Molybdopterin + 2 Sulfur-carrier protein (R09395, EC 2.8.1.12). Catalysed by molybdopterin synthase catalytic subunit: POX_g08886.
4) Molybdopterin => Adenylated molybdopterin. ATP + Molybdopterin <=> Diphosphate + Adenylated molybdopterin (R09726, EC 2.7.7.75). Catalysed by gephyrin: POX_d05146.
5) Adenylated molybdopterin => Molybdoenzyme molybdenum cofactor. Adenylated molybdopterin + Molybdate <=> Molybdoenzyme molybdenum cofactor + AMP + H2O (R09735, EC 2.10.1.1). Catalysed by molybdopterin molybdotransferase: POX_e06486; gephyrin: POX_d05146.

Further reactions:
* GTP => 2,5-Diamino-6-(5-phospho-D-ribosylamino)pyrimidin-4(3H)-one. GTP + 4 H2O <=> Formate + 2,5-Diamino-6-(5-phospho-D-ribosylamino)pyrimidin-4(3H)-one + 2 Orthophosphate (R00425, EC 3.5.4.25). Catalysed by GTP cyclohydrolase II: POX_c03637.
* 4-(beta-D-Ribofuranosyl)aniline 5'-phosphate + 6-Hydroxymethyl-7,8-dihydropterin diphosphate => N-[(7,8-Dihydropterin-6-yl)methyl]-4-(beta-D-ribofuranosyl)aniline 5'-phosphate. 6-Hydroxymethyl-7,8-dihydropterin diphosphate + 4-(beta-D-Ribofuranosyl)aniline 5'-phosphate <=> N-[(7,8-Dihydropterin-6-yl)methyl]-4-(beta-D-ribofuranosyl)aniline 5'-phosphate + Diphosphate (R10339, EC 2.5.1.105). Catalysed by 7,8-dihydropterin-6-yl-methyl-4-(beta-D-ribofuranosyl)aminobenzene 5'-phosphate synthase: POX_g08970.
* Dihydrofolate <=> Folate. Dihydrofolate + NAD+ <=> Folate + NADH + H+ (R02235, EC 1.5.1.3). Catalysed by dihydrofolate reductase: POX_f08457.
* Folate => Tetrahydrofolate. Tetrahydrofolate + 2 NAD+ <=> Folate + 2 NADH + 2 H+ (R00937, EC 1.5.1.3). Catalysed by dihydrofolate reductase: POX_f08457.
* Tetrahydrofolate <=> THF-L-glutamate. ATP + Tetrahydrofolate + L-Glutamate <=> ADP + Orthophosphate + THF-L-glutamate (R00942, EC 6.3.2.17). Catalysed by folylpolyglutamate synthase: POX_b02333, POX_f08466.
* Folate => Tetrahydrofolate. Tetrahydrofolate + 2 NADP+ <=> Folate + 2 NADPH + 2 H+ (R00940, EC 1.5.1.3). Catalysed by dihydrofolate reductase: POX_f08457.
* Dihydrofolate <=> Folate. Dihydrofolate + NADP+ <=> Folate + NADPH + H+ (R02236, EC 1.5.1.3). Catalysed by dihydrofolate reductase: POX_f08457.
* 7,8-Dihydrobiopterin => Tetrahydrobiopterin. Tetrahydrobiopterin + NADP+ <=> 7,8-Dihydrobiopterin + NADPH + H+ (R11765, EC 1.5.1.3). Catalysed by dihydrofolate reductase: POX_f08457.
* Molybdoenzyme molybdenum cofactor => Thio-molybdenum cofactor. Molybdoenzyme molybdenum cofactor + L-Cysteine + Reduced acceptor + H+ <=> Thio-molybdenum cofactor + L-Alanine + H2O + Acceptor (R11583, EC 2.8.1.9). Catalysed by molybdenum cofactor sulfurtransferase: POX_b02470.
* Chorismate => 4-Amino-4-deoxychorismate. Chorismate + L-Glutamine <=> 4-Amino-4-deoxychorismate + L-Glutamate (R01716, EC 2.6.1.85). Catalysed by para-aminobenzoate synthetase: POX_c04494.
* 4-Amino-4-deoxychorismate => 4-Aminobenzoate. 4-Amino-4-deoxychorismate <=> 4-Aminobenzoate + Pyruvate (R05553, EC 4.1.3.38). Catalysed by 4-amino-4-deoxychorismate lyase: POX_b02921, POX_b03269.
* THF-polyglutamate <=> THF-polyglutamate. ATP + THF-polyglutamate(n) + L-Glutamate <=> ADP + Orthophosphate + THF-polyglutamate(n+1) (R04241, EC 6.3.2.17). Catalysed by folylpolyglutamate synthase: POX_b02333, POX_f08466.
